Organism: Cristinia sonorae. Proteins placed by automatic annotation (unreviewed entries).

Sub-pathway: glutathione from L-cysteine and L-glutamate
Step 1 of 2: glutamate--cysteine ligase (EC 6.3.2.2). Genes: BXZ70DRAFT_1014929 (A0A8K0V222)
  L-cysteine + L-glutamate + ATP = gamma-L-glutamyl-L-cysteine + ADP + phosphate + H(+) [RHEA:13285]
Step 2 of 2: glutathione synthase (EC 6.3.2.3). Genes: BXZ70DRAFT_1073682 (A0A8K0UFH7)
  gamma-L-glutamyl-L-cysteine + glycine + ATP = glutathione + ADP + phosphate + H(+) [RHEA:13557]

Pathway: glutathione biosynthesis (sulfur metabolism) in Cristinia sonorae.
